Lipoprotein biosynthesis (signal peptide cleavage) in Spiroplasma apis B31

Class: Protein modification. Proteins placed by automatic annotation (unreviewed entries).

Other members. Genes: lsp (SAPIS_v1c07310, V5RKF1)
